CDP-diacylglycerol biosynthesis in Syrrhaptes paradoxus

Class: Phospholipid metabolism. Proteins placed by automatic annotation (unreviewed entries).

Sub-pathway: CDP-diacylglycerol from sn-glycerol 3-phosphate
Step 3 of 3: phosphatidate cytidylyltransferase (EC 2.7.7.41). Genes: Cds1 (SYRPAR_R02131, A0A7L3AHM3)
  a 1,2-diacyl-sn-glycero-3-phosphate + CTP + H(+) = a CDP-1,2-diacyl-sn-glycerol + diphosphate [RHEA:16229]
  1,2-di-(5Z,8Z,11Z,14Z)-eicosatetraenoyl-sn-glycero-3-phosphate + CTP + H(+) = 1,2-di-(5Z,8Z,11Z,14Z-eicosatetraenoyl)-sn-glycero-3-cytidine-5'-diphosphate + diphosphate [RHEA:45656]
  1-octadecanoyl-2-(9Z-octadecenoyl)-sn-glycero-3-phosphate + CTP + H(+) = 1-octadecanoyl-2-(9Z-octadecenoyl)-sn-glycero-3-cytidine-5'-diphosphate + diphosphate [RHEA:45664]
  1-octadecanoyl-2-(9Z,12Z-octadecadienoyl)-sn-glycero-3-phosphate + CTP + H(+) = 1-octadecanoyl-2-(9Z,12Z-octadecadienoyl)-sn-glycero-3-cytidine-5'-diphosphate + diphosphate [RHEA:45660]
  1,2-di-(9Z,12Z-octadecadienoyl)-sn-glycero-3-phosphate + CTP + H(+) = 1,2-di-(9Z,12Z-octadecadienoyl)-sn-glycero-3-cytidine-5'-diphosphate + diphosphate [RHEA:45672]
  1-hexadecanoyl-2-(5Z,8Z,11Z,14Z-eicosatetraenoyl)-sn-glycero-3-phosphate + CTP + H(+) = 1-hexadecanoyl-2-(5Z,8Z,11Z,14Z-eicosatetraenoyl)-sn-glycero-3-cytidine-5'-diphosphate + diphosphate [RHEA:45652]
  1,2-di-(9Z-octadecenoyl)-sn-glycero-3-phosphate + CTP + H(+) = 1,2-di-(9Z-octadecenoyl)-sn-glycero-3-cytidine-5'-diphosphate + diphosphate [RHEA:45676]
  1-octadecanoyl-2-(5Z,8Z,11Z,14Z-eicosatetraenoyl)-sn-glycero-3-phosphate + CTP + H(+) = 1-octadecanoyl-2-(5Z,8Z,11Z,14Z-eicosatetraenoyl)-sn-glycero-3-cytidine-5'-diphosphate + diphosphate [RHEA:45648]
  1-octadecanoyl-2-(4Z,7Z,10Z,13Z,16Z,19Z-docosahexaenoyl)-sn-glycero-3-phosphate + CTP + H(+) = 1-octadecanoyl-2-(4Z,7Z,10Z,13Z,16Z,19Z-docosahexaenoyl)-sn-glycero-3-cytidine-5'-diphosphate + diphosphate [RHEA:45668]

Not placed at a step:
Other members. Genes: Tamm41 (SYRPAR_R09116, A0A7L3ATB8), Cds2 (SYRPAR_R01988, A0A7L3AWD3)
